Cytoskeleton organisation > microfilament network > actin-membrane compartment interaction > NET-type actin-membrane nexus protein families > actin-binding protein (NET1)
Avicennia marina, MapMan bin assignment (PLAZA 5.0)

Identifier: 20.2.5.1.1
Parent bin: Cytoskeleton organisation > microfilament network > actin-membrane compartment interaction > NET-type actin-membrane nexus protein families

Genes assigned to this bin (6):
MSTRG.21540 MSTRG.21542 MSTRG.21869 MSTRG.24729 MSTRG.4052 MSTRG.9961
